A KEGG organism pathway
Organism: Corynebacterium confusum (Prokaryotes > Bacteria > Actinomycetota > Corynebacterium)
Genes are placed on KEGG's reference pathway by orthology. The organism may not use every step.

[Reaction sequence 1]
1) L-Glutamate => N-Acetyl-L-glutamate. Acetyl-CoA + L-Glutamate <=> CoA + N-Acetyl-L-glutamate (R00259, EC 2.3.1.1). Catalysed by glutamate N-acetyltransferase / amino-acid N-acetyltransferase: argJ (CCONF_05615); N-acetylglutamate synthase: CCONF_10205.
2) N-Acetyl-L-glutamate => N-Acetyl-L-glutamate 5-phosphate. ATP + N-Acetyl-L-glutamate <=> ADP + N-Acetyl-L-glutamate 5-phosphate (R02649, EC 2.7.2.8). Catalysed by acetylglutamate kinase: argB (CCONF_05620).
3) N-Acetyl-L-glutamate 5-phosphate => N-Acetyl-L-glutamate 5-semialdehyde. N-Acetyl-L-glutamate 5-semialdehyde + Orthophosphate + NADP+ <=> N-Acetyl-L-glutamate 5-phosphate + NADPH + H+ (R03443, EC 1.2.1.38). Catalysed by N-acetyl-gamma-glutamyl-phosphate reductase: argC (CCONF_05610).
4) N-Acetyl-L-glutamate 5-semialdehyde => N-Acetylornithine. N-Acetylornithine + 2-Oxoglutarate <=> N-Acetyl-L-glutamate 5-semialdehyde + L-Glutamate (R02283, EC 2.6.1.11). Catalysed by acetylornithine/N-succinyldiaminopimelate aminotransferase: argD (CCONF_05625).
5) N-Acetylornithine <=> L-Ornithine. N-Acetylornithine + L-Glutamate <=> L-Ornithine + N-Acetyl-L-glutamate (R02282, EC 2.3.1.35). Catalysed by glutamate N-acetyltransferase / amino-acid N-acetyltransferase: argJ.

[Reaction sequence 2]
1) Carbamoyl phosphate + L-Ornithine => L-Citrulline. Carbamoyl phosphate + L-Ornithine <=> Orthophosphate + L-Citrulline (R01398, EC 2.1.3.3). Catalysed by ornithine carbamoyltransferase: argF (CCONF_05630).
2) L-Citrulline + L-Aspartate => N-(L-Arginino)succinate. ATP + L-Citrulline + L-Aspartate <=> AMP + Diphosphate + N-(L-Arginino)succinate (R01954, EC 6.3.4.5). Catalysed by argininosuccinate synthase: argG (CCONF_05640).
3) N-(L-Arginino)succinate => L-Arginine + Fumarate. N-(L-Arginino)succinate <=> Fumarate + L-Arginine (R01086, EC 4.3.2.1). Catalysed by argininosuccinate lyase: argH (CCONF_05645).

[Reaction sequence 3 (genes listed for only part of it)]
1) Ammonia => L-Glutamine. ATP + L-Glutamate + Ammonia <=> ADP + Orthophosphate + L-Glutamine (R00253, EC 6.3.1.2). Catalysed by glutamine synthetase: glnA1 (CCONF_08085), glnA2 (CCONF_08160), glnA3 (CCONF_08380), glnA4 (CCONF_08535).
2) L-Glutamine => Carbamoyl phosphate. 2 ATP + L-Glutamine + HCO3- + H2O <=> 2 ADP + Orthophosphate + L-Glutamate + Carbamoyl phosphate (R00575, EC 6.3.5.5). Catalysed by carbamoyl-phosphate synthase large subunit: carB (CCONF_06435); carbamoyl-phosphate synthase small subunit: carA1 (CCONF_06440).
3) Carbamoyl phosphate => L-Citrulline. Reaction R01398 (argF), as in step 1 of reaction sequence 2.
4) L-Citrulline => N-(L-Arginino)succinate. Reaction R01954 (argG), as in step 2 of reaction sequence 2.
5) N-(L-Arginino)succinate => L-Arginine. Reaction R01086 (argH), as in step 3 of reaction sequence 2.
6) L-Arginine => CO2 + Ammonia. Reaction R13308. No gene is listed for this step.

[Further reactions]
  L-Glutamate <=> Ammonia. L-Glutamate + NADP+ + H2O <=> 2-Oxoglutarate + Ammonia + NADPH + H+ (R00248, EC 1.4.1.4). Catalysed by glutamate dehydrogenase (NADP+): gdhA (CCONF_07550).
  L-Glutamine => Ammonia. L-Glutamine + H2O <=> L-Glutamate + Ammonia (R00256, EC 3.5.1.2, 6.3.5.5). Catalysed by carbamoyl-phosphate synthase large subunit: carB; carbamoyl-phosphate synthase small subunit: carA1; phosphoribosylformylglycinamidine synthase subunit PurQ / glutaminase: purQ (CCONF_09700).
  2-Oxoglutarate => L-Glutamate. L-Alanine + 2-Oxoglutarate <=> Pyruvate + L-Glutamate (R00258, EC 2.6.1.2). Catalysed by alanine-synthesizing transaminase: alaA (CCONF_10515).

Name of this pathway: Arginine biosynthesis - Corynebacterium confusum
KEGG pathway ccou00220
Class: Metabolism > Amino acid metabolism

[Modules complete in this genome]
  Ornithine biosynthesis, glutamate => ornithine (M00028)
  Arginine biosynthesis, ornithine => arginine (M00844)
